Alanine and Aspartate Metabolism in Streptomyces cinnamoneus ATCC 12686
Subsystem of EMBL GEMs Streptomyces cinnamoneus ATCC 12686, a genome-scale metabolic model of Streptomyces cinnamoneus ATCC 12686. It holds 9 reactions and 16 genes.
The model file names no subsystems; reactions are grouped by the subsystem or pathway that their identifiers have in BiGG, VMH, KEGG or MetaCyc, so a group may be only a fragment of its pathway.

1. Alanine racemase (ALAR), EC 5.1.1.1
   L-Alanine <=> D-Alanine  (cytosol)
   Genes: WP_079274102.1

2. L-alanine transaminase (ALATA_L), EC 2.6.1.2
   2-Oxoglutarate + L-Alanine <=> L-Glutamate + Pyruvate  (cytosol)
   Genes: WP_071961742.1 or WP_071964776.1 or WP_079273810.1 or WP_079274064.1

3. Aspartate transaminase (ASPTA), EC 2.6.1.1
   2-Oxoglutarate + L-Aspartate <=> L-Glutamate + Oxaloacetate  (cytosol)
   Genes: WP_071961742.1 or WP_071966775.1 or WP_079273774.1 or WP_079273810.1

4. E L-alanine-alpha-keto acid aminotransferase (ASPTA6), EC 2.6.1.12
   L-Alanine + Oxaloacetate <=> L-Aspartate + Pyruvate  (cytosol)
   Genes: WP_079274411.1

5. Asparagine synthase (glutamine-hydrolysing) (ASNS1), EC 6.3.5.4
   L-Aspartate + ATP + L-Glutamine + H2O => AMP + L-Asparagine + L-Glutamate + H+ + Diphosphate  (cytosol)
   Genes: WP_071967478.1 or WP_071967508.1 or WP_079274683.1

6. L-asparaginase (ASNN), EC 3.5.1.38
   L-Asparagine + H2O => L-Aspartate + Ammonium  (cytosol)
   Genes: WP_071963756.1 or WP_071967415.1

7. L-aspartate oxidase (ASPO1), EC 1.4.3.2
   L-Aspartate + H2O + O2 => Hydrogen peroxide + Ammonium + Oxaloacetate  (cytosol)
   Genes: WP_071962330.1

8. L-aspartase (ASPT), EC 4.3.1.1
   L-Aspartate => Fumarate + Ammonium  (cytosol)
   Genes: WP_071967416.1

9. Aspartate semialdehyde dehydrogenase  irreversible (ASADi), EC 1.2.1.11
   4-Phospho-L-aspartate + H+ + NADPH => L-Aspartate 4-semialdehyde + NADP+ + Phosphate  (cytosol)
   Genes: WP_079273756.1